Prodigiosin biosynthesis - Streptomyces laurentii
KEGG pathway slau00333
Organism: Streptomyces laurentii (Prokaryotes > Bacteria > Actinomycetota > Streptomyces)
Genes are placed on KEGG's reference pathway by orthology. The organism may not use every step.
Class: Metabolism > Biosynthesis of other secondary metabolites

Prodiginines are red-pigmented natural antibiotics that are produced as secondary metabolites and have received renewed attention because of potential clinical interests. In Serratia sp. or actinomycetes such as Streptomyces coelicolor, the tripyrrole molecules of prodigiosin and undecylprodigiosin are formed by the condensation of 4-methoxy-2,2'-bipyrrole-5-carbaldehyde and either 2-methyl-3-n-amyl-pyrrole or 2-undecylpyrrole. The Serratia pig gene cluster and the Streptomyces red gene cluster responsible for these biosynthesis pathways have been identified.

## Reactions
  L-Proline => L-Prolyl-[pcp]. L-Proline + Peptidyl-carrier protein + ATP <=> L-Prolyl-[pcp] + AMP + Diphosphate (R06746, EC 6.2.1.53). Catalysed by L-proline---[L-prolyl-carrier protein] ligase: SLA_7476.
  L-Prolyl-[pcp] => Pyrrole-2-carbonyl-[pcp]. L-Prolyl-[pcp] + 2 Electron-transferring flavoprotein <=> Pyrrole-2-carbonyl-[pcp] + 2 Reduced electron-transferring flavoprotein (R06747, EC 1.3.8.14). Catalysed by L-prolyl-PCP dehydrogenase: SLA_2867, SLA_7475.
  Malonyl-CoA => Dodecanoyl-[acyl-carrier protein]. Malonyl-CoA + Acetyl-CoA <=> Dodecanoyl-[acyl-carrier protein] (R11671). Catalysed by 3-oxoacyl-[acyl-carrier protein] reductase: SLA_0802, SLA_1365, SLA_1386, SLA_2999, SLA_3857, SLA_7249; [acyl-carrier-protein] S-malonyltransferase: SLA_2020, SLA_3083.
